Pathway: Terpenoid backbone biosynthesis - Cryptococcus gattii
KEGG pathway cgi00900
Organism: Cryptococcus gattii (Eukaryotes > Fungi > Basidiomycetes > Tremellomycetes)
Projected from a reference pathway through KEGG orthologs, so not all of it need apply to this organism.
Class: Metabolism > Metabolism of terpenoids and polyketides

Terpenoids, also known as isoprenoids, are a large class of natural products consisting of isoprene (C5) units. There are two biosynthetic pathways, the mevalonate pathway and the non-mevalonate pathway or the MEP/DOXP pathway, for the terpenoid building blocks: isopentenyl diphosphate (IPP) and dimethylallyl diphosphate (DMAPP). The action of prenyltransferases then generates higher-order building blocks: geranyl diphosphate (GPP), farsenyl diphosphate (FPP), and geranylgeranyl diphosphate (GGPP), which are the precursors of monoterpenoids (C10), sesquiterpenoids (C15), and diterpenoids (C20), respectively. Condensation of these building blocks gives rise to the precursors of sterols (C30) and carotenoids (C40). The MEP/DOXP pathway is absent in higher animals and fungi, but in green plants the MEP/DOXP and mevalonate pathways co-exist in separate cellular compartments. The MEP/DOXP pathway, operating in the plastids, is responsible for the formation of essential oil monoterpenes and linalyl acetate, some sesquiterpenes, diterpenes, and carotenoids and phytol. The mevalonate pathway, operating in the cytosol, gives rise to triterpenes, sterols, and most sesquiterpenes.

## C10-C20 isoprenoid biosynthesis, non-plant eukaryotes (module M00367, complete in this genome)
(1) Dimethylallyl diphosphate + Isopentenyl diphosphate => Geranyl diphosphate. Dimethylallyl diphosphate + Isopentenyl diphosphate <=> Diphosphate + Geranyl diphosphate (R01658, EC 2.5.1.1). Catalysed by farnesyl diphosphate synthase: CGB_E6090C; geranylgeranyl diphosphate synthase, type III: CGB_H0490C.
(2) Geranyl diphosphate + Isopentenyl diphosphate => trans,trans-Farnesyl diphosphate. Geranyl diphosphate + Isopentenyl diphosphate <=> Diphosphate + trans,trans-Farnesyl diphosphate (R02003, EC 2.5.1.10). Catalysed by farnesyl diphosphate synthase: CGB_E6090C; geranylgeranyl diphosphate synthase, type III: CGB_H0490C.
(3) trans,trans-Farnesyl diphosphate + Isopentenyl diphosphate => Geranylgeranyl diphosphate. trans,trans-Farnesyl diphosphate + Isopentenyl diphosphate <=> Diphosphate + Geranylgeranyl diphosphate (R02061, EC 2.5.1.29). Catalysed by geranylgeranyl diphosphate synthase, type III: CGB_H0490C.

## C5 isoprenoid biosynthesis, mevalonate pathway (module M00095, partly present)
(1) Acetyl-CoA <=> Acetoacetyl-CoA. 2 Acetyl-CoA <=> CoA + Acetoacetyl-CoA (R00238, EC 2.3.1.9). Catalysed by acetyl-CoA C-acetyltransferase: CGB_C7600W.
(2) Acetoacetyl-CoA + Acetyl-CoA => (S)-3-Hydroxy-3-methylglutaryl-CoA. (S)-3-Hydroxy-3-methylglutaryl-CoA + CoA <=> Acetyl-CoA + H2O + Acetoacetyl-CoA (R01978, EC 2.3.3.10). Catalysed by hydroxymethylglutaryl-CoA synthase: CGB_C7400W, CGB_G3140C.
(3) (S)-3-Hydroxy-3-methylglutaryl-CoA => (R)-Mevalonate. (R)-Mevalonate + CoA + 2 NADP+ <=> (S)-3-Hydroxy-3-methylglutaryl-CoA + 2 NADPH + 2 H+ (R02082, EC 1.1.1.34). Catalysed by hydroxymethylglutaryl-CoA reductase (NADPH): CGB_F0040W.
(4) (R)-Mevalonate => (R)-5-Phosphomevalonate. Reaction R02245. No gene is listed for this step.
(5) (R)-5-Phosphomevalonate => (R)-5-Diphosphomevalonate. ATP + (R)-5-Phosphomevalonate <=> ADP + (R)-5-Diphosphomevalonate (R03245, EC 2.7.4.2). Catalysed by phosphomevalonate kinase: CGB_M0070W.
(6) (R)-5-Diphosphomevalonate => Isopentenyl diphosphate. ATP + (R)-5-Diphosphomevalonate <=> ADP + Orthophosphate + Isopentenyl diphosphate + CO2 (R01121, EC 4.1.1.33). Catalysed by diphosphomevalonate decarboxylase: CGB_D2120W.
(7) Isopentenyl diphosphate <=> Dimethylallyl diphosphate (R01123, EC 5.3.3.2). Catalysed by isopentenyl-diphosphate Delta-isomerase: CGB_B2860C.

## Further reactions
trans-Anhydromevalonate 5-phosphate => Isopentenyl phosphate. trans-Anhydromevalonate 5-phosphate <=> Isopentenyl phosphate + CO2 (R12895, EC 4.1.1.126). Catalysed by flavin prenyltransferase: CGB_G5615C.
trans,trans-Farnesyl diphosphate => ditrans,polycis-Polyprenyl diphosphate. trans,trans-Farnesyl diphosphate + n Isopentenyl diphosphate <=> ditrans,polycis-Polyprenyl diphosphate + n Diphosphate (R05556, EC 2.5.1.87). Catalysed by ditrans,polycis-polyprenyl diphosphate synthase: CGB_D6120C.
trans,trans-Farnesyl diphosphate => all-trans-Hexaprenyl diphosphate. trans,trans-Farnesyl diphosphate + 3 Isopentenyl diphosphate <=> all-trans-Hexaprenyl diphosphate + 3 Diphosphate (R09245, EC 2.5.1.83). Catalysed by hexaprenyl diphosphate synthase: CGB_H2490W.
trans,trans-Farnesyl diphosphate => S-Farnesyl protein. trans,trans-Farnesyl diphosphate + Protein-cysteine <=> S-Farnesyl protein + Diphosphate (R09844, EC 2.5.1.58). Catalysed by protein farnesyltransferase subunit beta: CGB_F3420C; protein farnesyltransferase/geranylgeranyltransferase type-1 subunit alpha: CGB_E4110W.
S-Farnesyl protein => Protein C-terminal S-farnesyl-L-cysteine. S-Farnesyl protein + H2O <=> Protein C-terminal S-farnesyl-L-cysteine + Peptide (R09845, EC 3.4.24.84). Catalysed by STE24 endopeptidase: CGB_I2160W; intramembrane prenyl-peptidase: CGB_K0490W.
Protein C-terminal S-farnesyl-L-cysteine => Protein C-terminal S-farnesyl-L-cysteine methyl ester. S-Adenosyl-L-methionine + Protein C-terminal S-farnesyl-L-cysteine <=> S-Adenosyl-L-homocysteine + Protein C-terminal S-farnesyl-L-cysteine methyl ester (R04496, EC 2.1.1.100). Catalysed by protein-S-isoprenylcysteine O-methyltransferase: CGB_C1560W.
Farnesylcysteine => 2-trans,6-trans-Farnesal. Farnesylcysteine + Oxygen + H2O <=> 2-trans,6-trans-Farnesal + L-Cysteine + Hydrogen peroxide (R09562, EC 1.8.3.5, 1.8.3.6). Catalysed by prenylcysteine oxidase / farnesylcysteine lyase: CGB_K2060C.
Geranylgeranyl diphosphate => all-trans-Hexaprenyl diphosphate. Geranylgeranyl diphosphate + 2 Isopentenyl diphosphate <=> all-trans-Hexaprenyl diphosphate + 2 Diphosphate (R09246, EC 2.5.1.82). Catalysed by hexaprenyl diphosphate synthase: CGB_H2490W.

## Compounds on the reference map, across all species
Pyruvate; Acetyl-CoA; D-Glyceraldehyde 3-phosphate; Isopentenyl diphosphate; Dimethylallyl diphosphate; Acetoacetyl-CoA; Geranyl diphosphate; Geranylgeranyl diphosphate; (S)-3-Hydroxy-3-methylglutaryl-CoA; (R)-Mevalonate; trans,trans-Farnesyl diphosphate; (R)-5-Phosphomevalonate; (2E,6E)-Farnesol; (R)-5-Diphosphomevalonate; all-trans-Hexaprenyl diphosphate; cis-1,4-Polyisoprene; 2-trans,6-trans-Farnesal; all-trans-Nonaprenyl diphosphate; all-trans-Octaprenyl diphosphate; all-trans-Heptaprenyl diphosphate; all-trans-Pentaprenyl diphosphate; Protein C-terminal S-farnesyl-L-cysteine; di-trans,poly-cis-Undecaprenyl diphosphate; Protein C-terminal S-farnesyl-L-cysteine methyl ester; Phytyl diphosphate; ditrans,polycis-Polyprenyl diphosphate; Polyprenol; 2-C-Methyl-D-erythritol 4-phosphate; 4-(Cytidine 5'-diphospho)-2-C-methyl-D-erythritol; 2-Phospho-4-(cytidine 5'-diphospho)-2-C-methyl-D-erythritol; 1-Deoxy-D-xylulose 5-phosphate; 2-C-Methyl-D-erythritol 2,4-cyclodiphosphate; 1-Hydroxy-2-methyl-2-butenyl 4-diphosphate; Isoprene; 2-cis,6-trans-Farnesyl diphosphate; all-trans-Decaprenyl diphosphate; trans,octacis-Decaprenyl diphosphate; Farnesylcysteine; 2-cis,6-cis-Farnesyl diphosphate; tritrans,heptacis-Undecaprenyl diphosphate; trans,polycis-Polyprenyl diphosphate; S-Farnesyl protein; trans,trans-Farnesyl phosphate; Isopentenyl phosphate; (R)-Mevalonate 3-phosphate; (R)-Mevalonate 3,5-bisphosphate; trans-Anhydromevalonate 5-phosphate

## Modules complete in this genome
C10-C20 isoprenoid biosynthesis, non-plant eukaryotes (M00367)

## Related pathways
Glycolysis / Gluconeogenesis; Steroid biosynthesis; Ubiquinone and other terpenoid-quinone biosynthesis; Cysteine and methionine metabolism; N-Glycan biosynthesis; Sesquiterpenoid and triterpenoid biosynthesis
